Dimethylallyl diphosphate biosynthesis in Arthrobacter terricola

Class: Isoprenoid biosynthesis. Proteins placed by automatic annotation (unreviewed entries).

Sub-pathway: dimethylallyl diphosphate from (2E)-4-hydroxy-3-methylbutenyl diphosphate
Step 1 of 1: 4-hydroxy-3-methylbut-2-enyl diphosphate reductase (EC 1.17.7.4). Genes: ispH (E1809_00250, A0A4R5L2B8)
  isopentenyl diphosphate + 2 oxidized [2Fe-2S]-[ferredoxin] + H2O = (2E)-4-hydroxy-3-methylbut-2-enyl diphosphate + 2 reduced [2Fe-2S]-[ferredoxin] + 2 H(+) [RHEA:24488]
  dimethylallyl diphosphate + 2 oxidized [2Fe-2S]-[ferredoxin] + H2O = (2E)-4-hydroxy-3-methylbut-2-enyl diphosphate + 2 reduced [2Fe-2S]-[ferredoxin] + 2 H(+) [RHEA:24825]
